# Photosynthesis > photophosphorylation > chlororespiration > NADH dehydrogenase-like (NDH) complex > subcomplex B > component PnsB3/NDF4

Organism: Solanum lycopersicum
Source: MapMan bin assignment (PLAZA 5.0)

Genes assigned to this bin (1):
- LOC101258885 (photosynthetic NDH subunit of subcomplex B 3, chloroplastic)

Identifier: 1.1.8.1.3.3
Parent bin: Photosynthesis > photophosphorylation > chlororespiration > NADH dehydrogenase-like (NDH) complex > subcomplex B
